Organism: Eucalyptus grandis
Source: MapMan bin assignment (MapMan 3, Phytozome 201)

Genes assigned to this bin (39):
EUGRSUZ_C03441, EUGRSUZ_C03456, EUGRSUZ_L01331, LOC104414278, LOC104414754, LOC104418574, LOC104421454, LOC104424401, LOC104433051, LOC104436316, LOC104436467, LOC104436602, LOC104437856, LOC104438081, LOC104438083, LOC104438084, LOC104438085, LOC104438088, LOC104438090, LOC104438093, LOC104438095, LOC104438103, LOC104438443, LOC104440172, LOC104440173,
LOC104440175, LOC104441018, LOC104441506, LOC104441774, LOC104443525, LOC104443618, LOC104443780, LOC104444867, LOC104445047, LOC104447887, LOC104448993, LOC104449316, LOC104450495, XM_030635214.1

MapMan bin: RNA > regulation of transcription > HSF,Heat-shock transcription factor family
Identifier: 27.3.23
Parent bin: RNA > regulation of transcription
